External stimuli response > toxic compounds > heavy metal > metallothionein
Schrenkiella parvula, MapMan bin assignment (PLAZA 5.0)

Identifier: 26.7.1.1
Parent bin: External stimuli response > toxic compounds > heavy metal

Genes assigned to this bin (3):
- Sp4g00020
- Sp6g40100
- Sp3g07770
